A KEGG organism pathway
Organism: Candidatus Fermentimicrarchaeum limneticum (Prokaryotes > Archaea > Microcaldota > Fermentimicrarchaeum)
Genes are placed on KEGG's reference pathway by orthology. The organism may not use every step.

[Reaction sequence 1 (genes listed for only part of it)]
(1) Tetrahydrofolate <=> 5,10-Methylenetetrahydrofolate. 5,10-Methylenetetrahydrofolate + Glycine + H2O <=> Tetrahydrofolate + L-Serine (R00945, EC 2.1.2.1). Catalysed by glycine hydroxymethyltransferase: Sv326_1123.
(2) 5,10-Methylenetetrahydrofolate <=> 5,10-Methenyltetrahydrofolate. 5,10-Methylenetetrahydrofolate + NADP+ <=> 5,10-Methenyltetrahydrofolate + NADPH (R01220, EC 1.5.1.5). Catalysed by methylenetetrahydrofolate dehydrogenase (NADP+) / methenyltetrahydrofolate cyclohydrolase: Sv326_1124.
(3) 5,10-Methenyltetrahydrofolate <=> 10-Formyltetrahydrofolate. 5,10-Methenyltetrahydrofolate + H2O <=> 10-Formyltetrahydrofolate + H+ (R01655, EC 3.5.4.9). Catalysed by methylenetetrahydrofolate dehydrogenase (NADP+) / methenyltetrahydrofolate cyclohydrolase: Sv326_1124; methenyltetrahydrofolate cyclohydrolase: Sv326_1020.
(4) 10-Formyltetrahydrofolate <=> Tetrahydrofolate. Reaction R00943. No gene is listed for this step.

[Reaction sequence 2 (genes listed for only part of it)]
(1) L-Methionine => S-Adenosyl-L-methionine. Orthophosphate + Diphosphate + S-Adenosyl-L-methionine <=> ATP + L-Methionine + H2O (R00177, EC 2.5.1.6). Catalysed by S-adenosylmethionine synthetase: Sv326_0215.
(2) S-Adenosyl-L-methionine => S-Adenosyl-L-homocysteine. Reaction R04858. No gene is listed for this step.
(3) S-Adenosyl-L-homocysteine => L-Homocysteine. S-Adenosyl-L-homocysteine + H2O <=> Adenosine + L-Homocysteine (R00192, EC 3.13.2.1). Catalysed by adenosylhomocysteinase: Sv326_0995.
(4) L-Serine + L-Homocysteine => L-Cystathionine. Reaction R01290. No gene is listed for this step.

[Further reactions]
  5,10-Methylenetetrahydrofolate <=> Tetrahydrofolate. 5,10-Methylenetetrahydrofolate + dUMP + NADPH + H+ <=> Tetrahydrofolate + dTMP + NADP+ (R06613, EC 2.1.1.148). Catalysed by thymidylate synthase (FAD): Sv326_0789.
  Folinic acid => 5,10-Methenyltetrahydrofolate. ATP + Folinic acid + H+ <=> ADP + Orthophosphate + 5,10-Methenyltetrahydrofolate (R02301, EC 6.3.3.2). Catalysed by glutamate formiminotransferase / 5-formyltetrahydrofolate cyclo-ligase: Sv326_1019.
  5-Formiminotetrahydrofolate <=> Tetrahydrofolate. 5-Formiminotetrahydrofolate + L-Glutamate <=> Tetrahydrofolate + N-Formimino-L-glutamate (R02287, EC 2.1.2.5). Catalysed by glutamate formiminotransferase / 5-formyltetrahydrofolate cyclo-ligase: Sv326_1019.
  5,10-Methenyltetrahydrofolate => Tetrahydrofolate. 5'-Phosphoribosylglycinamide + 5,10-Methenyltetrahydrofolate + H2O <=> 5'-Phosphoribosyl-N-formylglycinamide + Tetrahydrofolate (R04326, EC 2.1.2.2). Catalysed by phosphoribosylglycinamide formyltransferase 1: Sv326_1127.
  Folinic acid => Tetrahydrofolate. Folinic acid + L-Glutamate <=> Tetrahydrofolate + N-Formyl-L-glutamate (R03189, EC 2.1.2.5). Catalysed by glutamate formiminotransferase / 5-formyltetrahydrofolate cyclo-ligase: Sv326_1019.
  10-Formyltetrahydrofolate <=> Tetrahydrofolate. 10-Formyltetrahydrofolate + 5'-Phosphoribosylglycinamide <=> Tetrahydrofolate + 5'-Phosphoribosyl-N-formylglycinamide (R04325, EC 2.1.2.2). Catalysed by phosphoribosylglycinamide formyltransferase 1: Sv326_1127.
  10-Formyltetrahydrofolate <=> Tetrahydrofolate. 10-Formyltetrahydrofolate + 1-(5'-Phosphoribosyl)-5-amino-4-imidazolecarboxamide <=> Tetrahydrofolate + 1-(5'-Phosphoribosyl)-5-formamido-4-imidazolecarboxamide (R04560, EC 2.1.2.3). Catalysed by phosphoribosylaminoimidazolecarboxamide formyltransferase / IMP cyclohydrolase: Sv326_0175.

This pathway is One carbon pool by folate - Candidatus Fermentimicrarchaeum limneticum.
KEGG pathway flt00670
Class: Metabolism > Metabolism of cofactors and vitamins
